Sulfur relay system - Volvox carteri f. nagariensis
KEGG pathway vcn04122
Organism: Volvox carteri f. nagariensis (Eukaryotes > Plants > Green algae > Chlorophyceae)
Genes are placed on KEGG's reference pathway by orthology. The organism may not use every step.
Class: Genetic Information Processing > Folding, sorting and degradation

Interactions and regulation (reference wiring, genes placed by orthology)
* VOLCADRAFT_109150 [iscS]/VOLCADRAFT_95927 [iscS] activates VOLCADRAFT_68613 [MOCS3].
* VOLCADRAFT_76879 [URM1] activates VOLCADRAFT_68613 [MOCS3].
* VOLCADRAFT_61348 [MOCS2B] binds VOLCADRAFT_68613 [MOCS3] and VOLCADRAFT_82067 [MOCS2A].

Genes
* VOLCADRAFT_109150: hypothetical protein [K04487; EC 2.8.1.7]
* VOLCADRAFT_95927: hypothetical protein [K04487; EC 2.8.1.7]
* VOLCADRAFT_76879: hypothetical protein [K12161]
* VOLCADRAFT_68613: hypothetical protein [K11996; EC 2.7.7.80, 2.8.1.11]
* VOLCADRAFT_64899: hypothetical protein [K14168; EC 2.7.7.-]
* VOLCADRAFT_82067: hypothetical protein [K21232]
* VOLCADRAFT_61348: hypothetical protein [K03635; EC 2.8.1.12]
* VOLCADRAFT_61540: hypothetical protein [K03637; EC 4.6.1.17]
